L-isoleucine biosynthesis in Chryseobacterium soli

Class: Amino-acid biosynthesis. Proteins placed by automatic annotation (unreviewed entries).

Sub-pathway: 2-oxobutanoate from L-threonine
Step 1 of 1: threonine ammonia-lyase (EC 4.3.1.19). Genes: ilvA (IW15_10275, A0A086A8W9)
  L-threonine = 2-oxobutanoate + NH4(+) [RHEA:22108]

Sub-pathway: L-isoleucine from 2-oxobutanoate
Step 1 of 4: acetolactate synthase (EC 2.2.1.6). Genes: IW15_10260 (A0A086A8W7)
  2 pyruvate + H(+) = (2S)-2-acetolactate + CO2 [RHEA:25249]
Step 3 of 4: dihydroxy-acid dehydratase (EC 4.2.1.9). Genes: ilvD (IW15_10255, A0A086A8W6)
  (2R)-2,3-dihydroxy-3-methylbutanoate = 3-methyl-2-oxobutanoate + H2O [RHEA:24809]
  (2R,3R)-2,3-dihydroxy-3-methylpentanoate = (S)-3-methyl-2-oxopentanoate + H2O [RHEA:27694]
Step 4 of 4: branched-chain-amino-acid transaminase (EC 2.6.1.42). Genes: ilvE (IW15_10250, A0A086A8W5)
  L-leucine + 2-oxoglutarate = 4-methyl-2-oxopentanoate + L-glutamate [RHEA:18321]
  L-isoleucine + 2-oxoglutarate = (S)-3-methyl-2-oxopentanoate + L-glutamate [RHEA:24801]
  L-valine + 2-oxoglutarate = 3-methyl-2-oxobutanoate + L-glutamate [RHEA:24813]
Step 4 of 4: branched-chain-amino-acid transaminase (EC 2.6.1.42). Genes: IW15_16945 (A0A086A408)
  L-isoleucine + 2-oxoglutarate = (S)-3-methyl-2-oxopentanoate + L-glutamate [RHEA:24801]
  L-leucine + 2-oxoglutarate = 4-methyl-2-oxopentanoate + L-glutamate [RHEA:18321]
  L-valine + 2-oxoglutarate = 3-methyl-2-oxobutanoate + L-glutamate [RHEA:24813]

Not placed at a step:
Other members. Genes: IW15_10270 (A0A086A8W8)
